Organism: Thermus thermophilus HB8, genome GCF_000091545.1 (Deinococcota); 7 of 9 orthologous groups of one pathway present.

- FolE, GTP cyclohydrolase I (COG0302; EC 3.5.4.16): TTH_RS09520 (WP_008633832.1, 206 aa)
  GTP + H2O = 7,8-dihydroneopterin 3'-triphosphate + formate + H(+)
- NIF3, GTP cyclohydrolase II (COG0327; EC 3.5.4.16): TTH_RS08130 (WP_011228802.1, 242 aa)
  GTP + H2O = 7,8-dihydroneopterin 3'-triphosphate + formate + H(+)
- PhoA, Alkaline phosphatase (COG1785; EC 3.1.3.1): TTH_RS10325 (WP_011229222.1, 501 aa)
  a phosphate monoester + H2O = an alcohol + phosphate
- FolB, Dihydroneopterin aldolase (COG1539; EC 4.1.2.25): TTH_RS00995 (WP_011227765.1, 118 aa)
  7,8-dihydroneopterin = 6-hydroxymethyl-7,8-dihydropterin + glycolaldehyde
- FolK, 7,8-dihydro-6-hydroxymethylpterin-pyrophosphokinase (COG0801; EC 2.7.6.3): TTH_RS08865 (WP_011173770.1, 159 aa)
  6-hydroxymethyl-7,8-dihydropterin + ATP = (7,8-dihydropterin-6-yl)methyl diphosphate + AMP + H(+)
- FolP, Dihydropteroate synthase (COG0294; EC 2.5.1.15): TTH_RS01000 (WP_011227766.1, 294 aa)
  (7,8-dihydropterin-6-yl)methyl diphosphate + 4-aminobenzoate = 7,8-dihydropteroate + diphosphate
- FolC, Folylpolyglutamate synthase/Dihydrofolate synthase (COG0285; EC 6.3.2.12;EC 6.3.2.17): TTH_RS01805 (WP_011227872.1, 414 aa), TTH_RS06780 (WP_011228611.1, 390 aa)
  7,8-dihydropteroate + L-glutamate + ATP = 7,8-dihydrofolate + ADP + phosphate + H(+); (6S)-5,6,7,8-tetrahydrofolyl-(gamma-L-Glu)(n) + L-glutamate + ATP = (6S)-5,6,7,8-tetrahydrofolyl-(gamma-L-Glu)(n+1) + ADP + phosphate + H(+)
Not found in this genome: FolE2 (COG1469), FolA (COG0262)

Pathway or system: Folate biosynthesis.
